FMN biosynthesis in Bordetella petrii DSM 12804

Class: Cofactor biosynthesis. Proteins placed by automatic annotation (unreviewed entries).

Sub-pathway: FMN from riboflavin (ATP route)
Step 1 of 1: riboflavin kinase (EC 2.7.1.26); FAD synthase (EC 2.7.7.2). Genes: ribF (Bpet2813, A9IRB7)
  riboflavin + ATP = FMN + ADP + H(+) [RHEA:14357]
  FMN + ATP + H(+) = FAD + diphosphate [RHEA:17237]
